# Cell wall organisation > cellulose > cellulose synthase complex (CSC) > CSC components

Organism: Setaria viridis
Source: MapMan bin assignment (PLAZA 5.0)

Cell wall organisation > cellulose > cellulose synthase complex (CSC) > CSC components > cellulose synthase (CesA) (14):
- LOC117843743 (probable cellulose synthase A catalytic subunit 6 [UDP-forming])
- LOC117857051 (probable cellulose synthase A catalytic subunit 1 [UDP-forming])
- LOC117860234 (probable mixed-linked glucan synthase 6)
- LOC117836359 (cellulose synthase A catalytic subunit 7 [UDP-forming])
- LOC117843597 (probable cellulose synthase A catalytic subunit 3 [UDP-forming])
- LOC117842800 (cellulose synthase A catalytic subunit 9 [UDP-forming])
- LOC117853663 (putative cellulose synthase A catalytic subunit 11 [UDP-forming])
- LOC117849548 (probable cellulose synthase A catalytic subunit 1 [UDP-forming])
- LOC117852210 (probable cellulose synthase A catalytic subunit 1 [UDP-forming])
- LOC117843626 (probable cellulose synthase A catalytic subunit 8 [UDP-forming])
- LOC117839392 (probable cellulose synthase A catalytic subunit 5 [UDP-forming])
- LOC117837109 (probable cellulose synthase A catalytic subunit 2 [UDP-forming])
- LOC117852808 (cellulose synthase A catalytic subunit 5 [UDP-forming])
- LOC117857867 (cellulose synthase A catalytic subunit 4 [UDP-forming])

Cell wall organisation > cellulose > cellulose synthase complex (CSC) > CSC components > class-A endo-1,4-beta-glucanase (KOR) (4):
- LOC117865426 (endoglucanase 12)
- LOC117840169 (endoglucanase 9)
- LOC117837949 (endoglucanase 10)
- LOC117865956 (endoglucanase 12)

Identifier: 21.1.1.1
Parent bin: Cell wall organisation > cellulose > cellulose synthase complex (CSC)
Child terms with annotated genes: Cell wall organisation > cellulose > cellulose synthase complex (CSC) > CSC components > cellulose synthase (CesA) (14); Cell wall organisation > cellulose > cellulose synthase complex (CSC) > CSC components > class-A endo-1,4-beta-glucanase (KOR) (4)
